A KEGG organism pathway
Organism: Agrobacterium rubi (Prokaryotes > Bacteria > Alphaproteobacteria > Agrobacterium)
The steps and any description are KEGG's general ones. This genome's genes are matched to them by orthology.

Reactions:
  Palmitoyl-CoA => Hexadecanoic acid. Palmitoyl-CoA + H2O <=> CoA + Hexadecanoic acid (R01274, EC 3.1.2.2, 3.1.2.20, 3.1.2.-). Catalysed by acyl-CoA thioesterase I: G6M88_07255; acyl-CoA thioesterase II: tesB (G6M88_07060); acyl-CoA thioesterase: G6M88_13145.

The pathway described above: Biosynthesis of unsaturated fatty acids - Agrobacterium rubi
KEGG pathway arui01040
Class: Metabolism > Lipid metabolism
